(R)-pantothenate biosynthesis in Pseudomonas anguilliseptica

Class: Cofactor biosynthesis. Proteins placed by automatic annotation (unreviewed entries).

Sub-pathway: (R)-pantoate from 3-methyl-2-oxobutanoate
Step 1 of 2: 3-methyl-2-oxobutanoate hydroxymethyltransferase (EC 2.1.2.11). Genes: panB (SAMN05421553_0467, A0A1H4QGU5)
  (6R)-5,10-methylene-5,6,7,8-tetrahydrofolate + 3-methyl-2-oxobutanoate + H2O = 2-dehydropantoate + (6S)-5,6,7,8-tetrahydrofolate [RHEA:11824]
Step 2 of 2: 2-dehydropantoate 2-reductase (EC 1.1.1.169). Genes: SAMN05421553_2834 (A0A1H5BGM4), SAMN05421553_4577 (A0A1H5I457)
  (R)-pantoate + NADP(+) = 2-dehydropantoate + NADPH + H(+) [RHEA:16233]

Sub-pathway: (R)-pantothenate from (R)-pantoate and beta-alanine
Step 1 of 1: pantoate--beta-alanine ligase (AMP-forming) (EC 6.3.2.1). Genes: panC (SAMN05421553_0468, A0A1H4QH32)
  (R)-pantoate + beta-alanine + ATP = (R)-pantothenate + AMP + diphosphate + H(+) [RHEA:10912]
